# Glycosylphosphatidylinositol (GPI)-anchor biosynthesis - Verticillium dahliae
KEGG pathway vda00563
Organism: Verticillium dahliae (Eukaryotes > Fungi > Ascomycetes > Sordariomycetes)
The steps and any description are KEGG's general ones. This genome's genes are matched to them by orthology.
Class: Metabolism > Glycan biosynthesis and metabolism

Cell surface proteins can be attached to the cell membrane via the glycolipid structure called glycosylphosphatidylinositol (GPI) anchor. Hundreds of GPI-anchored proteins have been identified in many eukaryotes ranging from protozoa and fungi to mammals. All protein-linked GPI anchors share a common core structure, characterized by the substructure Man (a1-4) GlcN (a1-6) myo-inositol-1P-lipid. Biosynthesis of GPI anchors proceeds in three stages: (i) preassembly of a GPI precursor in the ER membrane, (ii) attachment of the GPI to the C-terminus of a newly synthesized protein in the lumen of the ER, and (iii) lipid remodeling and/or carbohydrate side-chain modifications in the ER and the Golgi. Defects of GPI anchor biosynthesis gene result in a genetic disorder, paroxysmal nocturnal hemoglobinuria.

GPI-anchor biosynthesis, core oligosaccharide (module M00065, partly present)
1. 1-Phosphatidyl-D-myo-inositol => (GlcNAc)1 (Ino-P)1. UDP-N-acetyl-D-glucosamine + 1-Phosphatidyl-D-myo-inositol <=> UDP + G00143 (R05916, EC 2.4.1.198). Catalysed by phosphatidylinositol N-acetylglucosaminyltransferase subunit A: VDAG_07550; phosphatidylinositol N-acetylglucosaminyltransferase subunit H: VDAG_08874; phosphatidylinositol N-acetylglucosaminyltransferase subunit C: VDAG_01903; phosphatidylinositol N-acetylglucosaminyltransferase subunit Q: VDAG_00842; phosphatidylinositol N-acetylglucosaminyltransferase subunit P: VDAG_00943; dolichol phosphate-mannose biosynthesis regulatory protein: VDAG_06535.
2. (GlcNAc)1 (Ino-P)1 => (GlcN)1 (Ino-P)1. G00143 + H2O <=> G00144 + Acetate (R05917, EC 3.5.1.89). Catalysed by N-acetylglucosaminylphosphatidylinositol deacetylase: VDAG_09637.
3. (GlcN)1 (Ino-P)1 => (GlcN)1 (Ino(acyl)-P)1. G00144 + Palmitoyl-CoA <=> G00145 + CoA (R05918, EC 2.3.-.-). Catalysed by glucosaminylphosphatidylinositol acyltransferase: VDAG_06064.
4. (GlcN)1 (Ino(acyl)-P)1 => (GlcN)1 (Ino(acyl)-P)1 (Man)1. Dolichyl phosphate D-mannose + G00145 <=> Dolichyl phosphate + G00146 (R05919, EC 2.4.1.-). Catalysed by GPI mannosyltransferase 1 subunit M: VDAG_06005.
5. (GlcN)1 (Ino(acyl)-P)1 (Man)1 <=> (GlcN)1 (Ino(acyl)-P)1 (Man)2. G00146 + Dolichyl phosphate D-mannose <=> G13128 + Dolichyl phosphate (R12350, EC 2.4.1.-). Catalysed by GPI mannosyltransferase 2: VDAG_05407.
6. (GlcN)1 (Ino(acyl)-P)1 (Man)2 <=> (GlcN)1 (Ino(acyl)-P)1 (Man)2 (EtN)1 (P)1. G13128 + Phosphatidylethanolamine <=> G00148 + 1,2-Diacyl-sn-glycerol (R12351, EC 2.7.-.-). Catalysed by GPI ethanolamine phosphate transferase 1: VDAG_09034.
7. (GlcN)1 (Ino(acyl)-P)1 (Man)2 (EtN)1 (P)1 => (GlcN)1 (Ino(acyl)-P)1 (Man)3 (EtN)1 (P)1. Dolichyl phosphate D-mannose + G00148 <=> Dolichyl phosphate + G00149 (R05922, EC 2.4.1.-). Catalysed by GPI mannosyltransferase 3: VDAG_05742.
8. (GlcN)1 (Ino(acyl)-P)1 (Man)3 (EtN)1 (P)1 => (GlcN)1 (Ino(acyl)-P)1 (Man)3 (EtN)2 (P)2. Phosphatidylethanolamine + G00149 <=> 1,2-Diacyl-sn-glycerol + G13044 (R08107, EC 2.7.-.-). Catalysed by GPI ethanolamine phosphate transferase 2/3 subunit F: VDAG_00298; GPI ethanolamine phosphate transferase 3 subunit O: VDAG_05932.
9. (GlcN)1 (Ino(acyl)-P)1 (Man)3 (EtN)2 (P)2 => (GlcN)1 (Ino(acyl)-P)1 (Man)3 (EtN)3 (P)3. Phosphatidylethanolamine + G13044 <=> 1,2-Diacyl-sn-glycerol + G13152 (R12702, EC 2.7.-.-). Catalysed by GPI ethanolamine phosphate transferase 2/3 subunit F: VDAG_00298; ethanolamine phosphate transferase 2 subunit G: VDAG_06321.

GPI-anchor remodeling (module M00983, partly present)
1. C22970 => C22971. C22970 + H2O <=> C22971 + Hexadecanoic acid (R13398, EC 3.-.-.-). Catalysed by GPI inositol-deacylase: VDAG_09040.
2. C22971 => C22963. C22971 + H2O <=> C22963 + Ethanolamine phosphate (R13399, EC 3.1.-.-). Catalysed by ethanolamine phosphate phosphodiesterase: VDAG_01063, VDAG_06219.
3. C22963 => C22964. C22963 + H2O <=> C22964 + Unsaturated fatty acid (R13394, EC 3.1.1.-). Catalysed by post-GPI attachment to proteins factor 3: VDAG_03193.
4. C22964 => C22965. Reaction R13396. No gene is listed for this step.

Further reactions
* Dolichyl phosphate D-mannose + (GlcN)1 (Ino(acyl)-P)1 (Man)3 (EtN)1 (P)1 => (GlcN)1 (Ino(acyl)-P)1 (Man)4 (EtN)1 (P)1. Dolichyl phosphate D-mannose + G00149 <=> Dolichyl phosphate + G00140 (R07129, EC 2.4.1.-). Catalysed by GPI mannosyltransferase 4: VDAG_05787.
* (GlcN)1 (Ino(acyl)-P)1 (Man)4 (EtN)1 (P)1 + Phosphatidylethanolamine => (GlcN)1 (Ino(acyl)-P)1 (Man)4 (EtN)2 (P)2. Phosphatidylethanolamine + G00140 <=> 1,2-Diacyl-sn-glycerol + G00141 (R05923, EC 2.7.-.-). Catalysed by GPI ethanolamine phosphate transferase 2/3 subunit F: VDAG_00298; GPI ethanolamine phosphate transferase 3 subunit O: VDAG_05932.
* (GlcN)1 (Ino(acyl)-P)1 (Man)4 (EtN)2 (P)2 + Phosphatidylethanolamine => (GlcN)1 (Ino(acyl)-P)1 (Man)4 (EtN)3 (P)3. Phosphatidylethanolamine + G00141 <=> 1,2-Diacyl-sn-glycerol + G00151 (R05924, EC 2.7.-.-). Catalysed by GPI ethanolamine phosphate transferase 2/3 subunit F: VDAG_00298; ethanolamine phosphate transferase 2 subunit G: VDAG_06321.
* C22972 => Hexadecanoic acid + C22966. C22972 + H2O <=> C22966 + Hexadecanoic acid (R12687, EC 3.-.-.-). Catalysed by GPI inositol-deacylase: VDAG_09040.
* C22966 => C22967. C22966 + H2O <=> C22967 + Unsaturated fatty acid (R13395, EC 3.1.1.-). Catalysed by post-GPI attachment to proteins factor 3: VDAG_03193.
* Cerotoyl-CoA + C22967 => C22968. C22967 + Cerotoyl-CoA <=> C22968 + CoA (R13397). Catalysed by membrane-bound O-acyltransferase GUP1_2: VDAG_01008.
* (GlcN)1 (Man)4 (EtN)1 (P)1 (protein)1 (Cer)1 (Ino-P)1 => (GlcN)1 (Man)5 (EtN)1 (P)1 (protein)1 (Cer)1 (Ino-P)1. GDP-D-mannose + G13356 <=> GDP + G13357 (R13393, EC 2.4.1.-). Catalysed by alpha1,3-mannosyltransferase: VDAG_03148.

Other genes on the map
* VDAG_02330: GPI transamidase component GAA1 [K05289]
* VDAG_00606: GPI-anchor transamidase [K05290]
* VDAG_06758: hypothetical protein [K05291]
* VDAG_05300: GPI transamidase component GPI16 [K05292]
* VDAG_06132: GPI transamidase component GAB1 [K05293]
* VDAG_09951: calcofluor white hypersensitive protein [K27881]
